Central Metabolism in Enterococcus canis NBRC 100695
Subsystem of EMBL GEMs Enterococcus canis NBRC 100695, a genome-scale metabolic model of Enterococcus canis NBRC 100695. It holds 4 reactions and 3 genes.
The model file names no subsystems; reactions are grouped by the subsystem or pathway that their identifiers have in BiGG, VMH, KEGG or MetaCyc, so a group may be only a fragment of its pathway.

- Myo-Inositol + NAD+ → H+ + NADH + 2-Inosose in the cytosol. Inositol 2-dehydrogenase (EC 1.1.1.18), encoded by WP_067392538.1.
- Acetoacetate + Succinyl-CoA → Acetoacetyl-CoA + Succinate in the cytosol. 3-oxoacid CoA-transferase (Succinyl-CoA: acetoacetate) (EC 2.8.3.5), encoded by WP_067389760.1 or WP_067390215.1.
- Gamma-hydroxybutyrate + Succinyl-CoA ⇌ Succinate + 4-Hydroxybutanoyl-CoA in the cytosol. 3-oxoacid CoA-transferase (Succinyl-CoA: 4-hydroxybutanoate), encoded by WP_067389760.1.
- Vinylacetyl-CoA ⇌ Crotonoyl-CoA in the cytosol. Vinylacetyl-CoA Delta-isomerase (EC 5.3.3.3), no gene assigned.

Genes: WP_067392538.1, WP_067389760.1, WP_067390215.1